# Lipid metabolism > lipid degradation > sphingolipid degradation > ceramidase activities > alkaline ceramidase (TOD1)

Organism: Ceratophyllum demersum
Source: MapMan bin assignment (PLAZA 5.0)

Genes assigned to this bin (1):
- CDE02G1153

Identifier: 5.7.5.2.3
Parent bin: Lipid metabolism > lipid degradation > sphingolipid degradation > ceramidase activities
